# Svip
Organism: Rattus norvegicus (translated from human by orthology)
Evidence: text mining, prediction, high-throughput screens or automatic expansion of pathway diagrams; not curated as such by hand
Identifier: P0C0A9
Protein name: Small VCP/p97-interacting protein

Text-mined or predicted regulation:
Transcription factors without a cited paper, each regulates transcription of Svip: A0A8I5ZMQ8 [ENCODE-proximal, PAZAR, DoRothEA confidence D]; Elf5 [ReMap, DoRothEA confidence D]; Ets1, Foxa1, Gata2, Hnf4a, Prdm14, Runx1, Tal1, Tfap2c [PAZAR, DoRothEA confidence D]